Organism: Fragaria vesca
Source: MapMan bin assignment (PLAZA 5.0)

Genes assigned to this bin (3):
- FvH4_4g33100
- FvH4_6g00790
- FvH4_6g17270

MapMan bin: Protein biosynthesis > mRNA quality control > NGD No-Go Decay > DOM34-HBS1 aberrant mRNA detection complex > component DOM34/LML1
Identifier: 17.3.3.1.1
Parent bin: Protein biosynthesis > mRNA quality control > NGD No-Go Decay > DOM34-HBS1 aberrant mRNA detection complex
